# Predicted complex CIMIP5-FABP1-GNPNAT1-HYCC2 and others
Organism: Homo sapiens
Complex Portal accession: CPX-16268

Components:
OR5F1 (Olfactory receptor 5F1, UniProt O95221)
FABP1 (Fatty acid-binding protein, liver, UniProt P07148)
TRAT1 (T-cell receptor-associated transmembrane adapter 1, UniProt Q6PIZ9)
HYCC2 (Hyccin 2, UniProt Q8IXS8)
GNPNAT1 (Glucosamine 6-phosphate N-acetyltransferase, UniProt Q96EK6)
SPMIP9 (Protein SPMIP9, UniProt Q96LM6)
CIMIP5 (Ciliary microtubule inner protein 5, UniProt Q96LR7)

hu.MAP: huMAP3_14208.1
Evidence: machine learning method evidence used in automatic assertion (ECO:0008004)